Glycogen biosynthesis in Mycobacterium angelicum

Class: Glycan biosynthesis. Proteins placed by automatic annotation (unreviewed entries).

Member: glucose-1-phosphate adenylyltransferase (EC 2.7.7.27). Genes: glgC (BST12_18895, A0A1W9ZMC9)
  alpha-D-glucose 1-phosphate + ATP + H(+) = ADP-alpha-D-glucose + diphosphate [RHEA:12120]
Member: maltokinase (EC 2.7.1.175). Genes: BST12_13760 (A0A1W9ZU90)
  D-maltose + ATP = alpha-maltose 1-phosphate + ADP + H(+) [RHEA:31915]
Member: starch synthase (maltosyl-transferring) (EC 2.4.99.16). Genes: glgE (BST12_12505, A0A1W9ZUV8)
  alpha-maltose 1-phosphate + [(1->4)-alpha-D-glucosyl](n) = [(1->4)-alpha-D-glucosyl](n+2) + phosphate [RHEA:42692]
Other members. Genes: glgB (BST12_12500, A0A1W9ZUG0)
